# Protein biosynthesis > ribosome biogenesis > small ribosomal subunit (SSU) > SSU proteome > component RPS9

Organism: Cenchrus purpureus
Source: MapMan bin assignment (PLAZA 5.0)

Genes assigned to this bin (8):
- GWHGAORA006224
- GWHGAORA006243
- GWHGAORA013674
- GWHGAORA013682
- GWHGAORA027718
- GWHGAORA035322
- GWHGAORA049651
- GWHGAORA056152

Identifier: 17.1.3.1.10
Parent bin: Protein biosynthesis > ribosome biogenesis > small ribosomal subunit (SSU) > SSU proteome
